Organism: Halalkalibacter nanhaiisediminis. Proteins placed by automatic annotation (unreviewed entries).

Sub-pathway: (R)-pantoate from 3-methyl-2-oxobutanoate
Step 1 of 2: 3-methyl-2-oxobutanoate hydroxymethyltransferase (EC 2.1.2.11). Genes: panB (IQ10_00603, A0A562QQB5)
  (6R)-5,10-methylene-5,6,7,8-tetrahydrofolate + 3-methyl-2-oxobutanoate + H2O = 2-dehydropantoate + (6S)-5,6,7,8-tetrahydrofolate [RHEA:11824]
Step 2 of 2: 2-dehydropantoate 2-reductase (EC 1.1.1.169). Genes: IQ10_02346 (A0A562QGA1), IQ10_00674 (A0A562QQI1)
  (R)-pantoate + NADP(+) = 2-dehydropantoate + NADPH + H(+) [RHEA:16233]

Sub-pathway: beta-alanine from L-aspartate
Step 1 of 1: aspartate 1-decarboxylase (EC 4.1.1.11). Genes: panD (IQ10_00605, A0A562QQA9)
  L-aspartate + H(+) = beta-alanine + CO2 [RHEA:19497]

Sub-pathway: (R)-pantothenate from (R)-pantoate and beta-alanine
Step 1 of 1: pantoate--beta-alanine ligase (AMP-forming) (EC 6.3.2.1). Genes: panC (IQ10_00604, A0A562QS22)
  (R)-pantoate + beta-alanine + ATP = (R)-pantothenate + AMP + diphosphate + H(+) [RHEA:10912]

Pathway: (R)-pantothenate biosynthesis (cofactor biosynthesis) in Halalkalibacter nanhaiisediminis.
